EMBL GEMs Siansivirga zeaxanthinifaciens CC SAMT 1: genome-scale metabolic model of Siansivirga zeaxanthinifaciens CC SAMT 1
Built automatically with CarveMe from the RefSeq genome (Machado et al. 2018, PMID 30192979).

The model has 1332 reactions, 997 metabolites and 535 genes. Metabolites by compartment: cytosol 731, periplasm 141, extracellular space 125.
The model file names no subsystems; reactions are grouped by the subsystem or pathway that their identifiers have in BiGG, VMH, KEGG or MetaCyc, so a group may be only a fragment of its pathway.

Subsystems (reactions, genes):
- Exchange and demand reactions: 125, 0
- Cell Envelope Biosynthesis: 118, 30
- Nucleotide Salvage Pathway: 91, 44
- Cofactor and Prosthetic Group Biosynthesis: 88, 77
- Transport, Inner Membrane: 75, 21
- Alternate Carbon Metabolism: 73, 50
- Glycerophospholipid metabolism: 63, 7
- Transport, Outer Membrane Porin: 57, 6
- Membrane Lipid Metabolism: 43, 19
- Transport: 42, 17
- Murein Recycling: 32, 14
- Transport, extracellular: 29, 11
- Arginine and proline metabolism: 26, 23
- Purine and Pyrimidine Biosynthesis: 23, 22
- Glycolysis / Gluconeogenesis: 21, 23
- Reactions with no subsystem: 21, 14
- Lipopolysaccharide Biosynthesis / Recycling: 21, 14
- Tyrosine, Tryptophan, and Phenylalanine Metabolism: 20, 20
- Methionine Metabolism: 18, 14
- Valine, leucine, and isoleucine metabolism: 17, 15
- Lysine metabolism: 16, 8
- Histidine metabolism: 16, 17
- Inorganic Ion Transport and Metabolism: 16, 9
- Threonine and Lysine Metabolism: 13, 13
- Cysteine Metabolism: 12, 19
- Folate Metabolism: 12, 6
- Citric Acid Cycle: 11, 12
- Oxidative Phosphorylation: 10, 13
- Pentose phosphate pathway: 10, 7
- Transport, Outer Membrane: 9, 4
- Murein Biosynthesis: 9, 5
- Glycine and Serine Metabolism: 8, 8
- Amino acids and related molecules: 8, 5
- Lipids: 7, 7
- Nitrogen metabolism: 7, 5
- Pyruvate metabolism: 6, 5
- Xylan Metabolism: 6, 2
- NAD Metabolism: 6, 6
- Aromatic Compounds Degradation, B Ketoadipate pathway: 5, 1
- Alanine and Aspartate Metabolism: 5, 7
- Valine, leucine and isoleucine degradation: 5, 2
- Glutamate metabolism: 5, 7
- Anaplerotic Reactions: 5, 8
- 4 hydroxyphenylacetate catabolism: 4, 1
- Vitamins and Cofactor Biosynthesis: 4, 3
- Nucleotide Metabolism: 4, 4
- Pyrimidine metabolism: 4, 3
- Riboflavin metabolism: 3, 3
- Butanoate metabolism: 3, 4
- Nucleotides and nucleic acids: 3, 3
- TCA cycle: 3, 5
- Amino Acid Metabolism: 3, 2
- Purine metabolism: 3, 2
- Methylglyoxal Metabolism: 3, 3
- Aromatic Compound degradation: 3, 1
- Folate biosynthesis: 3, 2
- Sterol Biosynthesis: 3, 1
- Fatty acid activation: 3, 1
- Fatty Acid Metabolism: 3, 0
- Central Metabolism: 3, 6
- Glycine, serine, alanine, and threonine metabolism: 3, 2
- Fatty acid synthesis: 3, 2
- Mannan Metabolism: 3, 1
- Tyrosine metabolism: 2, 2
- Fatty Acid Degradation: 2, 3
- Nucleotides: 2, 3
- Redox Metabolism: 2, 2
- Energy Metabolism: 2, 0
- Polyprenyl Metabolism: 2, 1
- Glyoxylate and dicarboxylate metabolism: 2, 0
- Carbohydrates and related molecules: 2, 0
- Galactose metabolism: 2, 1
- Glucan Metabolism: 2, 2
- Laminarine Metabolism: 2, 2
- Biomass and maintenance functions: 2, 3
- Gluconeogenesis: 2, 2
- Respiration: 2, 2
- Ubiquinone and other terpenoid-quinone biosynthesis: 1, 1
- Aminosugars metabolism: 1, 0
- Carbohydrate Metabolism: 1, 0
- IMP Biosynthesis: 1, 2
- Glycerolipid metabolism: 1, 1
- Phenylalanine, tyrosine and tryptophan biosynthesis: 1, 2
- Starch and sucrose metabolism: 1, 1
- Transport, ABC system: 1, 0
- Alternate Carbon and Nitrogen source, Amines and Polyamines Metabolism: 1, 1
- Lysine biosynthesis: 1, 1
- UTP/CTP de novo Synthesis: 1, 1
- Calvin cycle/Pentose phosphate pathway: 1, 0
- Glutathione metabolism: 1, 1
- Terpenoid backbone biosynthesis: 1, 1
- Fatty acid elongation: 1, 2
- Respiratory chain: 1, 1
- Wood Ljungadhl Pathway: 1, 0
- Other: 1, 0
- Nitrite metabolism: 1, 1
- Aromatic Acid Breakdown: 1, 1
- Propanoate metabolism: 1, 2
- Vitamin B6 metabolism: 1, 1
- Pyridoxine Metabolism: 1, 1
- Alternate Carbon source: 1, 0
- Fructose and mannose metabolism: 1, 1
- Glycogen and sucrose metabolism: 1, 1
- Photosynthesis: 1, 0
- Cofactor and Prosthetic Group Metabolism: 1, 3
- Sulfur metabolism: 1, 0
- UREA CYCLE: 1, 0

Biomass reaction Biomass reaction: 0.000215957 10-Formyltetrahydrofolate + 0.497466 L-Alanine + 0.000215957 S-Adenosyl-L-methionine + 0.286451 L-Arginine + 0.233442 L-Asparagine + 0.233442 L-Aspartate + 52.4155 ATP + 0.00504062 Calcium + 0.00504062 Chloride + 0.000557809 Coenzyme A + 9.68419e-05 Co2+ + 0.129292 CTP + 0.000686609 Cu2+ + 0.0886878 L-Cysteine + 0.0253397 DATP + 0.0261638 DCTP + 0.0261638 DGTP + 0.0253397 DTTP + 0.000215957 Flavin adenine dinucleotide oxidized + 0.00650293 Fe2+ + 0.00756142 Fe3+ + 0.254849 L-Glutamine + 0.254849 L-Glutamate + 0.59329 Glycine + 0.208303 GTP + 47.0666 H2O + 0.0917461 L-Histidine + 0.281354 L-Isoleucine + 0.189029 Potassium + 0.436303 L-Leucine + 0.332324 L-Lysine + 0.148832 L-Methionine + 0.00840103 Magnesium + 0.000215957 5,10-Methylenetetrahydrofolate + 0.000669178 Mn2+ + 9.68419e-05 Menaquinol 8 + 0.00177318 Nicotinamide adenine dinucleotide + 0.000432883 Nicotinamide adenine dinucleotide phosphate + 0.179414 L-Phenylalanine + 0.214074 L-Proline + 0.000215957 Pyridoxal 5'-phosphate + 0.000215957 Riboflavin + 0.208977 L-Serine + 0.004201 Sulfate + 0.000215957 5,6,7,8-Tetrahydrofolate + 0.000215957 Thiamine diphosphate + 0.245675 L-Threonine + 0.0550478 L-Tryptophan + 0.133541 L-Tyrosine + 0.0968419 Undecaprenyl-diphospho-N-acetylmuramoyl-(N-acetylglucosamine)-L-ala-D-glu-meso-2,6-diaminopimeloyl-D-ala-D-ala + 0.139553 UTP + 0.409798 L-Valine + 0.000330231 Zinc => 52.2462 ADP + 52.2462 H+ + 52.242 Phosphate + 0.749462 Diphosphate